Amino acid metabolism > biosynthesis > glutamate family > glutamate-derived amino acids > gamma-aminobutyrate (GABA) > glutamate decarboxylase
Oropetium thomaeum, MapMan bin assignment (PLAZA 5.0)

Identifier: 4.1.1.1.3.1
Parent bin: Amino acid metabolism > biosynthesis > glutamate family > glutamate-derived amino acids > gamma-aminobutyrate (GABA)

Genes assigned to this bin (5):
Ot_Chr9_gn39364, Ot_Chr6_g20773, Ot_Chr6_g20769, Ot_Chr4_g07966, Ot_Chr4_g00631
